Pathway: Nitrogen metabolism - Oleiphilus messinensis
KEGG pathway ome00910
Organism: Oleiphilus messinensis (Prokaryotes > Bacteria > other Gammaproteobacteria > Oleiphilus)
The steps and any description are KEGG's general ones. This genome's genes are matched to them by orthology.
Class: Metabolism > Energy metabolism

Dissimilatory nitrate reduction, nitrate => ammonia (module M00530, complete in this genome)
1) Nitrate => Nitrite. Nitrite + Acceptor + H2O <=> Nitrate + Reduced acceptor (R00798, EC 1.7.99.-). Catalysed by assimilatory nitrate reductase catalytic subunit: OLMES_4122; nitrate reductase (cytochrome): OLMES_0087; nitrate reductase (cytochrome), electron transfer subunit: OLMES_0088. Alternatively: 2 Ferrocytochrome + Nitrate <=> 2 Ferricytochrome + Nitrite + H2O (R03071, EC 1.9.6.1). Catalysed by nitrate reductase (cytochrome): OLMES_0087.
2) Nitrite => Ammonia. Ammonia + 3 NAD+ + 2 H2O <=> Nitrite + 3 NADH + 3 H+ (R00787, EC 1.7.1.15, 1.7.1.4). Catalysed by nitrite reductase (NADH) large subunit: OLMES_2157; nitrite reductase (NADH) small subunit: OLMES_2156; nitrite reductase [NAD(P)H] large subunit: OLMES_4121.

Assimilatory nitrate reduction, nitrate => ammonia (module M00531, partly present)
1) Nitrate => Nitrite. Nitrite + H2O + 2 Oxidized ferredoxin <=> Nitrate + 2 Reduced ferredoxin (R00791, EC 1.7.7.2). Catalysed by ferredoxin-nitrate reductase: OLMES_1107. Alternatively: Reaction R00798 (OLMES_4122, OLMES_0087, OLMES_0088), as in step 1 of module M00530.
2) Nitrite => Ammonia. Reaction R00787 (OLMES_2157, OLMES_2156, OLMES_4121), as in step 2 of module M00530. Alternatively: Ammonia + 3 NADP+ + 2 H2O <=> Nitrite + 3 NADPH + 3 H+ (R00789, EC 1.7.1.4). Catalysed by nitrite reductase [NAD(P)H] large subunit: OLMES_4121.

Further reactions
  Ammonia => L-Glutamine. ATP + L-Glutamate + Ammonia <=> ADP + Orthophosphate + L-Glutamine (R00253, EC 6.3.1.2). Catalysed by glutamine synthetase: OLMES_0736.
  L-Glutamate <=> Ammonia. L-Glutamate + NAD+ + H2O <=> 2-Oxoglutarate + Ammonia + NADH + H+ (R00243, EC 1.4.1.2). Catalysed by glutamate dehydrogenase: OLMES_2534.
  L-Glutamate <=> Ammonia. L-Glutamate + NADP+ + H2O <=> 2-Oxoglutarate + Ammonia + NADPH + H+ (R00248, EC 1.4.1.13). Catalysed by glutamate synthase (NADPH) large chain: OLMES_0793; glutamate synthase (NADPH) small chain: OLMES_0794.
  L-Glutamine => L-Glutamate. 2 L-Glutamate + NADP+ <=> L-Glutamine + 2-Oxoglutarate + NADPH + H+ (R00114, EC 1.4.1.13). Catalysed by glutamate synthase (NADPH) large chain: OLMES_0793; glutamate synthase (NADPH) small chain: OLMES_0794.
  CO2 => HCO3-. HCO3- + H+ <=> CO2 + H2O (R10092, EC 4.2.1.1). Catalysed by carbonic anhydrase: OLMES_0295, OLMES_4508; carbonic anhydrase: OLMES_1300.
  HCO3- + Cyanate => Carbamate. Cyanate + H+ + HCO3- <=> CO2 + Carbamate (R03546, EC 4.2.1.104). Catalysed by cyanate lyase: OLMES_1389.
  2-Nitropropane => Nitrite. Ethylnitronate + Oxygen + Reduced FMN <=> Acetaldehyde + Nitrite + FMN + H2O (R00025, EC 1.13.12.16). Catalysed by nitronate monooxygenase: OLMES_4659.

Other genes on the map
  OLMES_3612: nitrate/nitrite transporter [K02575]
  OLMES_0940: nitrate transport ATP-binding protein [K15576]
  OLMES_1392: nitrate transporter component, nrtA [K15576]
  OLMES_0939: nitrate/sulfonate/bicarbonate ABC transporter permease [K15577]
  OLMES_1391: nitrate ABC transporter permease [K15577]
  OLMES_0938: nitrate transport ATP-binding subunits C and D [K15578; EC 7.3.2.4]
  OLMES_1390: nitrate ABC transporter ATP-binding protein [K15578; EC 7.3.2.4]

Modules complete in this genome
  Dissimilatory nitrate reduction, nitrate => ammonia (M00530)
